UDP-alpha-D-xylose biosynthesis in Zea mays

Class: Nucleotide-sugar biosynthesis. Proteins placed by automatic annotation (unreviewed entries).

Sub-pathway: UDP-alpha-D-xylose from UDP-alpha-D-glucuronate
Step 1 of 1: UDP-glucuronate decarboxylase (EC 4.1.1.35). Genes: B4FAG0, B4FF24, B4FXG1, B6UIR3, Zm00001eb056090 (A0A804M3C3), Zm00001eb130620 (A0A804N2W4), Zm00001eb289340 (A0A804Q128), Zm00001eb431770 (A0A804UMU6)
  UDP-alpha-D-glucuronate + H(+) = UDP-alpha-D-xylose + CO2 [RHEA:23916]

Not placed at a step:
Other members. Genes: B4FP94, B4FWB3, B6TY47, B7ZXM4, B7ZXP4, C0PDL1, C0PM49, C0PN92, C4J3S8, LOC103630226 (A0A1D6M1Y6), Zm00001eb130620 (A0A1D6MS18), LOC100191862 (A0A804LI36), LOC100284854 (A0A804NB84), Zm00001eb315590 (A0A804Q9K7), LOC100272553 (A0A804QPF7), LOC103636518 (A0A804QVA1), LOC100273781 (A0A804R632), LOC100193447 (A0A804R9D5)
